Solute transport > carrier-mediated transport > DMT superfamily > NST-TPT group
Prasinoderma coloniale, MapMan bin assignment (PLAZA 5.0)

Identifier: 24.2.1.1
Parent bin: Solute transport > carrier-mediated transport > DMT superfamily
Child terms with annotated genes: Solute transport > carrier-mediated transport > DMT superfamily > NST-TPT group > phosphometabolite transporter (TPT/PPT/GPT/XPT) (5); Solute transport > carrier-mediated transport > DMT superfamily > NST-TPT group > nucleotide sugar transporter (UAfT) (2); Solute transport > carrier-mediated transport > DMT superfamily > NST-TPT group > nucleotide sugar transporter (UUAT) (3); Solute transport > carrier-mediated transport > DMT superfamily > NST-TPT group > nucleotide sugar transporter (URGT/UXT) (3); Solute transport > carrier-mediated transport > DMT superfamily > NST-TPT group > nucleotide sugar transporter (GONST1/2/3/4) (3); Solute transport > carrier-mediated transport > DMT superfamily > NST-TPT group > nucleotide sugar transporter (UTR1/5) (6); Solute transport > carrier-mediated transport > DMT superfamily > NST-TPT group > nucleotide sugar transporter (UTR7) (4)

Solute transport > carrier-mediated transport > DMT superfamily > NST-TPT group > phosphometabolite transporter (TPT/PPT/GPT/XPT) (5):
PRCOL_00000316, PRCOL_00000063, PRCOL_00002692, PRCOL_00005315, PRCOL_00005498

Solute transport > carrier-mediated transport > DMT superfamily > NST-TPT group > nucleotide sugar transporter (UAfT) (2):
- PRCOL_00001019
- PRCOL_00001390

Solute transport > carrier-mediated transport > DMT superfamily > NST-TPT group > nucleotide sugar transporter (UUAT) (3):
PRCOL_00006543, PRCOL_00000257, PRCOL_00006104

Solute transport > carrier-mediated transport > DMT superfamily > NST-TPT group > nucleotide sugar transporter (URGT/UXT) (3):
- PRCOL_00005019
- PRCOL_00006198
- PRCOL_00006215

Solute transport > carrier-mediated transport > DMT superfamily > NST-TPT group > nucleotide sugar transporter (GONST1/2/3/4) (3):
PRCOL_00000082, PRCOL_00006568, PRCOL_00005725

Solute transport > carrier-mediated transport > DMT superfamily > NST-TPT group > nucleotide sugar transporter (UTR1/5) (6):
PRCOL_00003646, PRCOL_00004232, PRCOL_00004775, PRCOL_00005989, PRCOL_00006449, PRCOL_00006936

Solute transport > carrier-mediated transport > DMT superfamily > NST-TPT group > nucleotide sugar transporter (UTR7) (4):
PRCOL_00000460 PRCOL_00004413 PRCOL_00004919 PRCOL_00006715
